One subsystem of EMBL GEMs Hyalangium minutum DSM 14724, a genome-scale metabolic model of Hyalangium minutum DSM 14724: 12 reactions and 18 genes.
The model file names no subsystems; reactions are grouped by the subsystem or pathway that their identifiers have in BiGG, VMH, KEGG or MetaCyc, so a group may be only a fragment of its pathway.

1. Calcium transport via ABC system, EC 3.6.3.8
   ATP [cytosol] + H2O [cytosol] + Calcium [extracellular space] → ADP [cytosol] + Calcium [cytosol] + H+ [cytosol] + Phosphate [cytosol]
   Genes: WP_044191049.1

2. Formate dehydrogenase (quinone-8: 2 protons), EC 1.2.2.1
   Formate [cytosol] + 3 H+ [cytosol] + Ubiquinone-8 [cytosol] → CO2 [cytosol] + Ubiquinol-8 [cytosol] + 2 H+ [extracellular space]
   Genes: WP_044188823.1

3. Glucose dehydrogenase (ubiquinone-8 as acceptor) (periplasm)
   Ubiquinone-8 [cytosol] + D-Glucose [periplasm] + H2O [periplasm] → Ubiquinol-8 [cytosol] + D-Gluconate [periplasm] + H+ [periplasm]
   Genes: WP_044194556.1

4. NADH dehydrogenase (menaquinone-8 & 0 protons)
   H+ + Menaquinone 8 + NADH → Menaquinol 8 + NAD+  (cytosol)
   Genes: WP_044188466.1

5. NADH dehydrogenase (ubiquinone-8 )
   H+ + NADH + Ubiquinone-8 → NAD+ + Ubiquinol-8  (cytosol)
   Genes: WP_044188466.1 or WP_083968553.1

6. NADPH Quinone Reductase (Ubiquinone-8)
   H+ + NADPH + Ubiquinone-8 → NADP+ + Ubiquinol-8  (cytosol)
   Genes: WP_044193442.1

7. NAD transhydrogenase, EC 1.6.1.3
   NAD+ + NADPH → NADH + NADP+  (cytosol)
   Genes: WP_044180569.1 or (WP_044185598.1 and WP_083968096.1)

8. Pyruvate oxidase
   H2O + Pyruvate + Ubiquinone-8 → Acetate + CO2 + Ubiquinol-8  (cytosol)
   Genes: WP_044193747.1

9. QRr
   H+ + NADPH + Ubiquinone → NADP+ + Ubiquinol  (cytosol)
   Genes: WP_044186506.1

10. Thioredoxin reductase (NADPH), EC 1.8.1.9
   H+ + NADPH + Oxidized thioredoxin → NADP+ + Reduced thioredoxin  (cytosol)
   Genes: WP_044191681.1 or WP_044192852.1 or WP_044194021.1 or WP_044194975.1 or WP_083967972.1 or WP_083969241.1 or (WP_044192852.1 and WP_044194975.1) or (WP_044194975.1 and WP_044196851.1)

11. NADH dehydrogenase (demethylmenaquinone-8 & 0 protons)
   2-Demethylmenaquinone 8 + H+ + NADH → 2-Demethylmenaquinol 8 + NAD+  (cytosol)
   Genes: WP_044188466.1

12. Trimethylamine N-oxide reductase (demethylmenaquinol 8)
   2-Demethylmenaquinol 8 [cytosol] + H+ [extracellular space] + Trimethylamine N-oxide [extracellular space] → 2-Demethylmenaquinone 8 [cytosol] + H2O [extracellular space] + Trimethylamine [extracellular space]

Genes: WP_044191049.1, WP_044188823.1, WP_044194556.1, WP_044188466.1, WP_083968553.1, WP_044193442.1, WP_044180569.1, WP_044185598.1, WP_083968096.1, WP_044193747.1, WP_044186506.1, WP_044191681.1, WP_044192852.1, WP_044194021.1, WP_044194975.1, WP_083967972.1, WP_083969241.1, WP_044196851.1

Subsystem: Oxidative Phosphorylation